Chorismate biosynthesis in Melanomma pulvis-pyrius CBS 109.77

Class: Metabolic intermediate biosynthesis. Proteins placed by automatic annotation (unreviewed entries).

Sub-pathway: chorismate from D-erythrose 4-phosphate and phosphoenolpyruvate
Step 1 of 7: 3-deoxy-7-phosphoheptulonate synthase (EC 2.5.1.54). Genes: K505DRAFT_379332 (A0A6A6WUD7)
  D-erythrose 4-phosphate + phosphoenolpyruvate + H2O = 7-phospho-2-dehydro-3-deoxy-D-arabino-heptonate + phosphate [RHEA:14717]
Step 6 of 7: 3-phosphoshikimate 1-carboxyvinyltransferase (EC 2.5.1.19); 3-dehydroquinate synthase (EC 4.2.3.4); 3-dehydroquinate dehydratase (EC 4.2.1.10); shikimate dehydrogenase (NADP(+)) (EC 1.1.1.25); shikimate kinase (EC 2.7.1.71). Genes: K505DRAFT_379239 (A0A6A6WVK3)
  3-phosphoshikimate + phosphoenolpyruvate = 5-O-(1-carboxyvinyl)-3-phosphoshikimate + phosphate [RHEA:21256]
  7-phospho-2-dehydro-3-deoxy-D-arabino-heptonate = 3-dehydroquinate + phosphate [RHEA:21968]
  3-dehydroquinate = 3-dehydroshikimate + H2O [RHEA:21096]
  shikimate + NADP(+) = 3-dehydroshikimate + NADPH + H(+) [RHEA:17737]
  shikimate + ATP = 3-phosphoshikimate + ADP + H(+) [RHEA:13121]
Step 7 of 7: chorismate synthase (EC 4.2.3.5). Genes: K505DRAFT_262390 (A0A6A6XXZ1)
  5-O-(1-carboxyvinyl)-3-phosphoshikimate = chorismate + phosphate [RHEA:21020]
